AGORA2 Lactobacillus salivarius salivarius UCC118: Glycerophospholipid metabolism
Organism: Lactobacillus salivarius salivarius UCC118
103 reactions and 19 genes.
Reactions are grouped by the subsystem they have in other AGORA2 strains.

- 14-methyl-hexa-decanoyl-ACP + CoA <-> acyl carrier protein + fa12coa,Anteiso-C17:0 CoA Anteisoheptadecanoyl-CoA in the cytoplasm. 14-methyl-hexa-decanoyl-ACP[acyl-carrier-protein] transferase (EC 2.3.1.180), encoded by 362948.14.peg.529.
- 2-methylbutanoyl-CoA(4-) + acyl carrier protein <-> 2-methylbutanoyl-ACP,2-methylbutyryl-ACP + CoA in the cytoplasm. 2-methylbutanoyl-CoA[acyl-carrier-protein] transferase (EC 2.3.1.180), encoded by 362948.14.peg.529.
- 12-methyl-tetra-decanoyl-ACP + CoA <-> acyl carrier protein + fa4coa,Anteiso-C15:0 CoA Anteisopentadecanoyl-CoA in the cytoplasm. 12-methyl-tetra-decanoyl-ACP[acyl-carrier-protein] transferase (EC 2.3.1.180), encoded by 362948.14.peg.529.
- acyl carrier protein + isobutyryl-CoA(4-) <-> 2-methylpropionyl-ACP,isobutyryl-ACP + CoA in the cytoplasm. 2-methylpropionyl-CoA[acyl-carrier-protein] transferase (EC 2.3.1.180), encoded by 362948.14.peg.529.
- 14-methyl-pentadecanoyl-ACP + CoA <-> acyl carrier protein + fa6coa,Iso-C16:0 CoA Isohexadecanoyl-CoA in the cytoplasm. 14-methyl-pentadecanoyl-ACP[acyl-carrier-protein] transferase (EC 2.3.1.180), encoded by 362948.14.peg.529.
- 15-methyl-hexa-decanoyl-ACP + CoA <-> acyl carrier protein + fa11coa, Iso-C17:0 CoA Isoheptadecanoyl-CoA in the cytoplasm. 15-methyl-hexa-decanoyl-ACP[acyl-carrier-protein] transferase (EC 2.3.1.180), encoded by 362948.14.peg.529.
- 13-methyl-tetra-decanoyl-ACP + CoA <-> acyl carrier protein + fa3coa,Iso-C15:0 CoA Isopentadecanoyl-CoA in the cytoplasm. 13-methyl-tetra-decanoyl-ACP[acyl-carrier-protein] transferase (EC 2.3.1.180), encoded by 362948.14.peg.529.
- 12-methyl-tridecanoyl-ACP + CoA <-> acyl carrier protein + fa1coa,Iso-C14:0 CoA Isotetradecanoyl-CoA in the cytoplasm. 12-methyl-tridecanoyl-ACP[acyl-carrier-protein] transferase (EC 2.3.1.180), encoded by 362948.14.peg.529.
- acyl carrier protein + Isovaleryl-CoA <-> 3-methylbutanoyl-ACP,isovaleryl-ACP + CoA in the cytoplasm. 3-methylbutanoyl-CoA[acyl-carrier-protein] transferase (EC 2.3.1.180), encoded by 362948.14.peg.529.
- CoA + Palmitoyl-ACP (n-C16:0ACP) <-> acyl carrier protein + Palmitoyl-CoA (n-C16:0CoA) in the cytoplasm. hexadecanoyl-ACP[acyl-carrier-protein] transferase (EC 2.3.1.180), encoded by 362948.14.peg.529.
- CoA + Octadecanoyl-ACP (n-C18:0ACP) <-> acyl carrier protein + Stearoyl-CoA (n-C18:0CoA) in the cytoplasm. stearyl-ACP[acyl-carrier-protein] transferase (EC 2.3.1.180), encoded by 362948.14.peg.529.
- CoA + Myristoyl-ACP (n-C14:0ACP) <-> acyl carrier protein + Tetradecanoyl-CoA (n-C14:0CoA) in the cytoplasm. tetradecanoyl-ACP[acyl-carrier-protein] transferase (EC 2.3.1.180), encoded by 362948.14.peg.529.
- 1-tetradecanoyl-sn-glycerol 3-phosphate + Tetradecanoyl-CoA (n-C14:0CoA) -> CoA + 1,2-ditetradecanoyl-sn-glycerol 3-phosphate in the cytoplasm. myristoyl-1-acylglycerol-3-phosphate O-acyltransferase (EC 2.3.1.51), encoded by 362948.14.peg.586.
- CTP + H+ + 1,2-ditetradecanoyl-sn-glycerol 3-phosphate -> CDP-1,2-ditetradecanoylglycerol + Diphosphate in the cytoplasm. CDP-diacylglycerol synthetase (n-C14:0) (EC 2.7.7.41), encoded by 362948.14.peg.643.
- CDP-1,2-ditetradecanoylglycerol + Glycerol 3-phosphate -> CMP + H+ + Phosphatidylglycerophosphate (ditetradecanoyl, n-C14:0) in the cytoplasm. Phosphatidylglycerol synthase (n-C14:0) (EC 2.7.8.5), encoded by 362948.14.peg.1204.
- 1-octadecanoyl-sn-glycerol 3-phosphate + Stearoyl-CoA (n-C18:0CoA) -> CoA + 1,2-dioctadecanoyl-sn-glycerol 3-phosphate in the cytoplasm. stearoyl-1-acylglycerol-3-phosphate O-acyltransferase (EC 2.3.1.51), encoded by 362948.14.peg.586.
- CTP + H+ + 1,2-dioctadecanoyl-sn-glycerol 3-phosphate -> CDP-1,2-dioctadecanoylglycerol + Diphosphate in the cytoplasm. CDP-diacylglycerol synthetase (n-C18:0) (EC 2.7.7.41), encoded by 362948.14.peg.643.
- CDP-1,2-dioctadecanoylglycerol + Glycerol 3-phosphate -> CMP + H+ + Phosphatidylglycerophosphate (dioctadecanoyl, n-C18:0) in the cytoplasm. Phosphatidylglycerol synthase (n-C18:0) (EC 2.7.8.5), encoded by 362948.14.peg.1204.
- 1-hexadecanoyl-sn-glycerol 3-phosphate + Palmitoyl-CoA (n-C16:0CoA) -> CoA + 1,2-dihexadecanoyl-sn-glycerol 3-phosphate in the cytoplasm. palmitoyl-1-acylglycerol-3-phosphate O-acyltransferase (EC 2.3.1.51), encoded by 362948.14.peg.586.
- CTP + H+ + 1,2-dihexadecanoyl-sn-glycerol 3-phosphate -> CDP-1,2-dihexadecanoylglycerol + Diphosphate in the cytoplasm. CDP-diacylglycerol synthetase (n-C16:0) (EC 2.7.7.41), encoded by 362948.14.peg.643.
- CDP-1,2-dihexadecanoylglycerol + Glycerol 3-phosphate -> CMP + H+ + Phosphatidylglycerophosphate (dihexadecanoyl, n-C16:0) in the cytoplasm. Phosphatidylglycerol synthase (n-C16:0) (EC 2.7.8.5), encoded by 362948.14.peg.1204.
- 1-isotetradecanoyl-sn-glycerol 3-phosphate (12-methyl-tridecanoyl, iso-C14) + fa1coa,Iso-C14:0 CoA Isotetradecanoyl-CoA -> CoA + H+ + 1,2-diisotetradecanoyl-sn-glycerol 3-phosphate (12-methyl-tridecanoyl, iso-C14) in the cytoplasm. isotetradecanoyl-1-acylglycerol-3-phosphate O-acyltransferase (EC 2.3.1.51), encoded by 362948.14.peg.586.
- CTP + H+ + 1,2-diisotetradecanoyl-sn-glycerol 3-phosphate (12-methyl-tridecanoyl, iso-C14) -> CDP-1,2-diisotetradecanoylglycerol (12-methyl-tridecanoyl, iso-C14) + Diphosphate in the cytoplasm. isotetradecanoyl-phosphatidate cytidylyltransferase (EC 2.7.7.41), encoded by 362948.14.peg.643.
- CDP-1,2-diisotetradecanoylglycerol (12-methyl-tridecanoyl, iso-C14) + Glycerol 3-phosphate -> CMP + H+ + Phosphatidylglycerophosphate (12-methyltridecanoyl, iso-C14) in the cytoplasm. isotetradecanoyl-CDPdiacylglycerolsn-glycerol-3-phosphate 3-phosphatidyltransferase (EC 2.7.8.5), encoded by 362948.14.peg.1204.
- Glycerol 3-phosphate + H+ + fa1coa,Iso-C14:0 CoA Isotetradecanoyl-CoA -> 1-isotetradecanoyl-sn-glycerol 3-phosphate (12-methyl-tridecanoyl, iso-C14) + CoA in the cytoplasm. isotetradecanoyl-glycerol-3-phosphate O-acyltransferase (EC 2.3.1.15), encoded by 362948.14.peg.703 and 362948.14.peg.945.
- 1-isopentadecanoyl-sn-glycerol 3-phosphate (13-methyl-tetradecanoyl, iso-C15) + fa3coa,Iso-C15:0 CoA Isopentadecanoyl-CoA -> CoA + H+ + 1,2-diisopentadecanoyl-sn-glycerol 3-phosphate (13-methyl-tetradecanoyl, iso-C15) in the cytoplasm. isopentadecanoyl-1-acylglycerol-3-phosphate O-acyltransferase (EC 2.3.1.51), encoded by 362948.14.peg.586.
- CTP + H+ + 1,2-diisopentadecanoyl-sn-glycerol 3-phosphate (13-methyl-tetradecanoyl, iso-C15) -> CDP-1,2-diisopentadecanoylglycerol (13-methyl-tetradecanoyl, iso-C15) + Diphosphate in the cytoplasm. isopentadecanoyl-phosphatidate cytidylyltransferase (EC 2.7.7.41), encoded by 362948.14.peg.643.
- CDP-1,2-diisopentadecanoylglycerol (13-methyl-tetradecanoyl, iso-C15) + Glycerol 3-phosphate -> CMP + H+ + Phosphatidylglycerophosphate (13-methyltetradecanoyl, iso-C15) in the cytoplasm. isopentadecanoyl-CDPdiacylglycerolsn-glycerol-3-phosphate 3-phosphatidyltransferase (EC 2.7.8.5), encoded by 362948.14.peg.1204.
- Glycerol 3-phosphate + H+ + fa3coa,Iso-C15:0 CoA Isopentadecanoyl-CoA -> 1-isopentadecanoyl-sn-glycerol 3-phosphate (13-methyl-tetradecanoyl, iso-C15) + CoA in the cytoplasm. isopentadecanoyl-glycerol-3-phosphate O-acyltransferase (EC 2.3.1.15), encoded by 362948.14.peg.703 and 362948.14.peg.945.
- 1-isoheptadecanoyl-sn-glycerol 3-phosphate (15-methyl-hexadecanoyl, iso-C17) + fa11coa, Iso-C17:0 CoA Isoheptadecanoyl-CoA -> CoA + 1,2-diisoheptadecanoyl-sn-glycerol 3-phosphate (15-methyl-hexadecanoyl, iso-C17) in the cytoplasm. isoheptadecanoyl-1-acylglycerol-3-phosphate O-acyltransferase (EC 2.3.1.51), encoded by 362948.14.peg.586.
- CTP + H+ + 1,2-diisoheptadecanoyl-sn-glycerol 3-phosphate (15-methyl-hexadecanoyl, iso-C17) -> CDP-1,2-diisoheptadecanoylglycerol (15-methyl-hexadecanoyl, iso-C17) + Diphosphate in the cytoplasm. isoheptadecanoyl-phosphatidate cytidylyltransferase (EC 2.7.7.41), encoded by 362948.14.peg.643.
- CDP-1,2-diisoheptadecanoylglycerol (15-methyl-hexadecanoyl, iso-C17) + Glycerol 3-phosphate -> CMP + H+ + Phosphatidylglycerophosphate (15-methyl-hexadecanoyl, iso-C17) in the cytoplasm. isoheptadecanoyl-CDPdiacylglycerolsn-glycerol-3-phosphate 3-phosphatidyltransferase (EC 2.7.8.5), encoded by 362948.14.peg.1204.
- Glycerol 3-phosphate + fa11coa, Iso-C17:0 CoA Isoheptadecanoyl-CoA -> 1-isoheptadecanoyl-sn-glycerol 3-phosphate (15-methyl-hexadecanoyl, iso-C17) + CoA in the cytoplasm. isoheptadecanoyl-glycerol-3-phosphate O-acyltransferase (EC 2.3.1.15), encoded by 362948.14.peg.703 and 362948.14.peg.945.
- 1-isohexadecanoyl-sn-glycerol 3-phosphate (14-methyl-pentadecanoyl, iso-C16) + fa6coa,Iso-C16:0 CoA Isohexadecanoyl-CoA -> CoA + H+ + 1,2-diisohexadecanoyl-sn-glycerol 3-phosphate (14-methyl-pentadecanoyl, iso-C16) in the cytoplasm. isohexadecanoyl-1-acylglycerol-3-phosphate O-acyltransferase (EC 2.3.1.51), encoded by 362948.14.peg.586.
- CTP + H+ + 1,2-diisohexadecanoyl-sn-glycerol 3-phosphate (14-methyl-pentadecanoyl, iso-C16) -> CDP-1,2-diisohexadecanoylglycerol (14-methyl-pentadecanoyl, iso-C16) + Diphosphate in the cytoplasm. isohexadecanoyl-phosphatidate cytidylyltransferase (EC 2.7.7.41), encoded by 362948.14.peg.643.
- CDP-1,2-diisohexadecanoylglycerol (14-methyl-pentadecanoyl, iso-C16) + Glycerol 3-phosphate -> CMP + H+ + Phosphatidylglycerophosphate (14-methylpentadecanoyl, iso-C16) in the cytoplasm. isohexadecanoyl-CDPdiacylglycerolsn-glycerol-3-phosphate 3-phosphatidyltransferase (EC 2.7.8.5), encoded by 362948.14.peg.1204.
- Glycerol 3-phosphate + H+ + fa6coa,Iso-C16:0 CoA Isohexadecanoyl-CoA -> 1-isohexadecanoyl-sn-glycerol 3-phosphate (14-methyl-pentadecanoyl, iso-C16) + CoA in the cytoplasm. isohexadecanoyl-glycerol-3-phosphate O-acyltransferase (EC 2.3.1.15), encoded by 362948.14.peg.703 and 362948.14.peg.945.
- 1-anteisopentadecanoyl-sn-glycerol 3-phosphate (12-methyl-tetradecanoyl, anteiso-C15) + fa4coa,Anteiso-C15:0 CoA Anteisopentadecanoyl-CoA -> CoA + H+ + 1,2-dianteisopentadecanoyl-sn-glycerol 3-phosphate (12-methyl-tetradecanoyl, anteiso-C15) in the cytoplasm. anteisopentadecanoyl-1-acylglycerol-3-phosphate O-acyltransferase (EC 2.3.1.51), encoded by 362948.14.peg.586.
- CTP + H+ + 1,2-dianteisopentadecanoyl-sn-glycerol 3-phosphate (12-methyl-tetradecanoyl, anteiso-C15) -> CDP-1,2-dianteisopentadecanoylglycerol (12-methyl-tetradecanoyl, anteiso-C15) + Diphosphate in the cytoplasm. anteisopentadecanoyl-phosphatidate cytidylyltransferase (EC 2.7.7.41), encoded by 362948.14.peg.643.
- CDP-1,2-dianteisopentadecanoylglycerol (12-methyl-tetradecanoyl, anteiso-C15) + Glycerol 3-phosphate -> CMP + H+ + Phosphatidylglycerophosphate (12-methyl-tetradecanoyl, anteiso-C15) in the cytoplasm. anteisopentadecanoyl-CDPdiacylglycerolsn-glycerol-3-phosphate 3-phosphatidyltransferase (EC 2.7.8.5), encoded by 362948.14.peg.1204.
- fa4coa,Anteiso-C15:0 CoA Anteisopentadecanoyl-CoA + Glycerol 3-phosphate + H+ -> 1-anteisopentadecanoyl-sn-glycerol 3-phosphate (12-methyl-tetradecanoyl, anteiso-C15) + CoA in the cytoplasm. anteisopentadecanoyl-glycerol-3-phosphate O-acyltransferase (EC 2.3.1.15), encoded by 362948.14.peg.703 and 362948.14.peg.945.
- 1-anteisoheptadecanoyl-sn-glycerol 3-phosphate (14-methyl-hexadecanoyl, anteiso-C17) + fa12coa,Anteiso-C17:0 CoA Anteisoheptadecanoyl-CoA -> CoA + 1,2-dianteisoheptadecanoyl-sn-glycerol 3-phosphate (14-methyl-hexadecanoyl, anteiso-C17) in the cytoplasm. anteisoheptadecanoyl-1-acylglycerol-3-phosphate O-acyltransferase (EC 2.3.1.51), encoded by 362948.14.peg.586.
- CTP + H+ + 1,2-dianteisoheptadecanoyl-sn-glycerol 3-phosphate (14-methyl-hexadecanoyl, anteiso-C17) -> CDP-1,2-dianteisoheptadecanoylglycerol (14-methyl-hexadecanoyl, anteiso-C17) + Diphosphate in the cytoplasm. anteisoheptadecanoyl-phosphatidate cytidylyltransferase (EC 2.7.7.41), encoded by 362948.14.peg.643.
- CDP-1,2-dianteisoheptadecanoylglycerol (14-methyl-hexadecanoyl, anteiso-C17) + Glycerol 3-phosphate -> CMP + H+ + Phosphatidylglycerophosphate (14-methyl-hexadecanoyl, anteiso-C17) in the cytoplasm. anteisoheptadecanoyl-CDPdiacylglycerolsn-glycerol-3-phosphate 3-phosphatidyltransferase (EC 2.7.8.5), encoded by 362948.14.peg.1204.
- fa12coa,Anteiso-C17:0 CoA Anteisoheptadecanoyl-CoA + Glycerol 3-phosphate -> 1-anteisoheptadecanoyl-sn-glycerol 3-phosphate (14-methyl-hexadecanoyl, anteiso-C17) + CoA in the cytoplasm. anteisoheptadecanoyl-glycerol-3-phosphate O-acyltransferase (EC 2.3.1.15), encoded by 362948.14.peg.703 and 362948.14.peg.945.
- Acetyl-CoA + H2O + 2,3,4,5-Tetrahydrodipicolinate <-> N Acetyl L 2 amino 6 oxopimelate + CoA in the cytoplasm. apolipoprotein N acyl transferase (EC 2.3.1.-), encoded by 362948.14.383.peg or 362948.14.910.peg.
- 2 Phosphatidylglycerol (ditetradecanoyl, n-C14:0) <-> cardiolipin (tetratetradecanoyl, n-C14:0) + Glycerol in the cytoplasm. myristoyl-cardiolipin synthase (EC 2.7.8.-), encoded by 362948.14.peg.753.
- 2 Phosphatidylglycerol (dihexadecanoyl, n-C16:0) <-> cardiolipin (tetrahexadecanoyl, n-C16:0) + Glycerol in the cytoplasm. palmitoyl-cardiolipin synthase (EC 2.7.8.-), encoded by 362948.14.peg.753.
- 2 Phosphatidylglycerol (dioctadecanoyl, n-C18:0) <-> cardiolipin (tetraoctadecanoyl, n-C18:0) + Glycerol in the cytoplasm. stearoyl-cardiolipin synthase (EC 2.7.8.-), encoded by 362948.14.peg.753.
- 2 Phosphatidylglycerol (12-methyl-tetradecanoyl, anteiso-C15) <-> cardiolipin (12-methyl-tetradecanoyl, anteiso-C15) + Glycerol in the cytoplasm. anteisopentadecanoyl-cardiolipin synthase (EC 2.7.8.-), encoded by 362948.14.peg.753.
- 2 Phosphatidylglycerol (14-methyl-hexadecanoyl, anteiso-C17) <-> cardiolipin (14-methyl-hexadecanoyl, anteiso-C17) + Glycerol in the cytoplasm. anteisoheptadecanoyl-cardiolipin synthase (EC 2.7.8.-), encoded by 362948.14.peg.753.
- 2 Phosphatidylglycerol (12-methyltridecanoyl, iso-C14) <-> cardiolipin (12-methyl-tridecanoyl, iso-C14) + Glycerol in the cytoplasm. isotetradecanoyl-cardiolipin synthase (EC 2.7.8.-), encoded by 362948.14.peg.753.
- 2 Phosphatidylglycerol (13-methyltetradecanoyl, iso-C15) <-> cardiolipin (13-methyl-tetradecanoyl, iso-C15) + Glycerol in the cytoplasm. isopentadecanoyl-cardiolipin synthase (EC 2.7.8.-), encoded by 362948.14.peg.753.
- 2 Phosphatidylglycerol (14-methylpentadecanoyl, iso-C16) <-> cardiolipin (14-methyl-pentadecanoyl, iso-C16) + Glycerol in the cytoplasm. isohexadecanoyl-cardiolipin synthase (EC 2.7.8.-), encoded by 362948.14.peg.753.
- 2 Phosphatidylglycerol (15-methyl-hexadecanoyl, iso-C17) <-> cardiolipin (15-methyl-hexadecanoyl, iso-C17) + Glycerol in the cytoplasm. isoheptadecanoyl-cardiolipin synthase (EC 2.7.8.-), encoded by 362948.14.peg.753.
- Glycerol + NAD+ -> glycerone + H+ + NADH in the cytoplasm. Glycerol dehydrogenase (EC 1.1.1.6), encoded by 362948.14.peg.102.
- ATP + Glycerol -> ADP + Glycerol 3-phosphate + H+ in the cytoplasm. Glycerol Kinase (EC 2.7.1.30), encoded by 362948.14.peg.185.
- Dodecanoyl-ACP (n-C12:0ACP) + Glycerol 3-phosphate -> 1-acyl-sn-glycerol 3-phosphate(2-) + acyl carrier protein in the cytoplasm. glycerol-3-phosphate acyltransferase (C12:0) (EC 2.3.1.15), encoded by 362948.14.peg.703 and 362948.14.peg.945.
- 1-acyl-sn-glycerol 3-phosphate(2-) + Dodecanoyl-ACP (n-C12:0ACP) -> acyl carrier protein + 1,2-didodecanoyl-sn-glycerol 3-phosphate in the cytoplasm. 1-tetradecanoyl-sn-glycerol 3-phosphate O-acyltransferase (n-C12:0) (EC 2.3.1.51), encoded by 362948.14.peg.586.
- CTP + H+ + 1,2-didodecanoyl-sn-glycerol 3-phosphate -> CDP-1,2-didodecanoylglycerol + Diphosphate in the cytoplasm. CDP-diacylglycerol synthetase (n-C12:0) (EC 2.7.7.41), encoded by 362948.14.peg.643.
- CDP-1,2-didodecanoylglycerol + Glycerol 3-phosphate -> CMP + H+ + Phosphatidylglycerophosphate (didodecanoyl, n-C12:0) in the cytoplasm. Phosphatidylglycerol synthase (n-C12:0) (EC 2.7.8.5), encoded by 362948.14.peg.1204.
- Glycerol 3-phosphate + Myristoyl-ACP (n-C14:0ACP) -> 1-tetradecanoyl-sn-glycerol 3-phosphate + acyl carrier protein in the cytoplasm. glycerol-3-phosphate acyltransferase (C14:0) (EC 2.3.1.15), encoded by 362948.14.peg.703 and 362948.14.peg.945.
- 1-tetradecanoyl-sn-glycerol 3-phosphate + Myristoyl-ACP (n-C14:0ACP) -> acyl carrier protein + 1,2-ditetradecanoyl-sn-glycerol 3-phosphate in the cytoplasm. 1-tetradecanoyl-sn-glycerol 3-phosphate O-acyltransferase (n-C14:0) (EC 2.3.1.51), encoded by 362948.14.peg.586.
- Glycerol 3-phosphate + cis-tetradec-7-enoyl-[acyl-carrier protein] (n-C14:1) -> 1-tetradec-7-enoyl-sn-glycerol 3-phosphate + acyl carrier protein in the cytoplasm. glycerol-3-phosphate acyltransferase (C14:1) (EC 2.3.1.15), encoded by 362948.14.peg.703 and 362948.14.peg.945.
- 1-tetradec-7-enoyl-sn-glycerol 3-phosphate + cis-tetradec-7-enoyl-[acyl-carrier protein] (n-C14:1) -> acyl carrier protein + 1,2-ditetradec-7-enoyl-sn-glycerol 3-phosphate in the cytoplasm. 1-tetradec-7-enoyl-sn-glycerol 3-phosphate O-acyltransferase (n-C14:1) (EC 2.3.1.51), encoded by 362948.14.peg.586.
- CTP + H+ + 1,2-ditetradec-7-enoyl-sn-glycerol 3-phosphate -> CDP-1,2-ditetradec-7-enoylglycerol + Diphosphate in the cytoplasm. CDP-diacylglycerol synthetase (n-C14:1) (EC 2.7.7.41), encoded by 362948.14.peg.643.
- CDP-1,2-ditetradec-7-enoylglycerol + Glycerol 3-phosphate -> CMP + H+ + Phosphatidylglycerophosphate (ditetradec-7-enoyl, n-C14:1) in the cytoplasm. Phosphatidylglycerol synthase (n-C14:1) (EC 2.7.8.5), encoded by 362948.14.peg.1204.
- Glycerol 3-phosphate + Palmitoyl-ACP (n-C16:0ACP) -> 1-hexadecanoyl-sn-glycerol 3-phosphate + acyl carrier protein in the cytoplasm. glycerol-3-phosphate acyltransferase (C16:0) (EC 2.3.1.15), encoded by 362948.14.peg.703 and 362948.14.peg.945.
- 1-hexadecanoyl-sn-glycerol 3-phosphate + Palmitoyl-ACP (n-C16:0ACP) -> acyl carrier protein + 1,2-dihexadecanoyl-sn-glycerol 3-phosphate in the cytoplasm. 1-hexadecanoyl-sn-glycerol 3-phosphate O-acyltransferase (n-C16:0) (EC 2.3.1.51), encoded by 362948.14.peg.586.
- Glycerol 3-phosphate + cis-hexadec-9-enoyl-[acyl-carrier protein] (n-C16:1) -> 1-hexadec-9-enoyl-sn-glycerol 3-phosphate + acyl carrier protein in the cytoplasm. glycerol-3-phosphate acyltransferase (C16:1) (EC 2.3.1.15), encoded by 362948.14.peg.703 and 362948.14.peg.945.
- 1-hexadec-9-enoyl-sn-glycerol 3-phosphate + cis-hexadec-9-enoyl-[acyl-carrier protein] (n-C16:1) -> acyl carrier protein + 1,2-dihexadec-9-enoyl-sn-glycerol 3-phosphate in the cytoplasm. 1-hexadec-7-enoyl-sn-glycerol 3-phosphate O-acyltransferase (n-C16:1) (EC 2.3.1.51), encoded by 362948.14.peg.586.
- CTP + H+ + 1,2-dihexadec-9-enoyl-sn-glycerol 3-phosphate -> CDP-1,2-dihexadec-9-enoylglycerol + Diphosphate in the cytoplasm. CDP-diacylglycerol synthetase (n-C16:1) (EC 2.7.7.41), encoded by 362948.14.peg.643.
- CDP-1,2-dihexadec-9-enoylglycerol + Glycerol 3-phosphate -> CMP + H+ + Phosphatidylglycerophosphate (dihexadec-9-enoyl, n-C16:1) in the cytoplasm. Phosphatidylglycerol synthase (n-C16:1) (EC 2.7.8.5), encoded by 362948.14.peg.1204.
- Glycerol 3-phosphate + Octadecanoyl-ACP (n-C18:0ACP) -> 1-octadecanoyl-sn-glycerol 3-phosphate + acyl carrier protein in the cytoplasm. glycerol-3-phosphate acyltransferase (C18:0) (EC 2.3.1.15), encoded by 362948.14.peg.703 and 362948.14.peg.945.
- 1-octadecanoyl-sn-glycerol 3-phosphate + Octadecanoyl-ACP (n-C18:0ACP) -> acyl carrier protein + 1,2-dioctadecanoyl-sn-glycerol 3-phosphate in the cytoplasm. 1-octadecanoyl-sn-glycerol 3-phosphate O-acyltransferase (n-C18:0) (EC 2.3.1.51), encoded by 362948.14.peg.586.
- Glycerol 3-phosphate + cis-octadec-11-enoyl-[acyl-carrier protein] (n-C18:1) -> 1-octadec-11-enoyl-sn-glycerol 3-phosphate + acyl carrier protein in the cytoplasm. glycerol-3-phosphate acyltransferase (C18:1) (EC 2.3.1.15), encoded by 362948.14.peg.703 and 362948.14.peg.945.
- 1-octadec-11-enoyl-sn-glycerol 3-phosphate + cis-octadec-11-enoyl-[acyl-carrier protein] (n-C18:1) -> acyl carrier protein + 1,2-dioctadec-11-enoyl-sn-glycerol 3-phosphate in the cytoplasm. 1-octadec-7-enoyl-sn-glycerol 3-phosphate O-acyltransferase (n-C18:1) (EC 2.3.1.51), encoded by 362948.14.peg.586.
- CTP + H+ + 1,2-dioctadec-11-enoyl-sn-glycerol 3-phosphate -> CDP-1,2-dioctadec-11-enoylglycerol + Diphosphate in the cytoplasm. CDP-diacylglycerol synthetase (n-C18:1) (EC 2.7.7.41), encoded by 362948.14.peg.643.
- CDP-1,2-dioctadec-11-enoylglycerol + Glycerol 3-phosphate -> CMP + H+ + Phosphatidylglycerophosphate (dioctadec-11-enoyl, n-C18:1) in the cytoplasm. Phosphatidylglycerol synthase (n-C18:1) (EC 2.7.8.5), encoded by 362948.14.peg.1204.
- CTP + Glycerol 3-phosphate + H+ -> CDPglycerol + Diphosphate in the cytoplasm. glycerol-3-phosphate cytidylyltransferase (EC 2.7.7.39), encoded by 362948.14.peg.1646 and 362948.14.peg.1647.
- Glycerol 3-phosphate + NAD+ <-> Dihydroxyacetone phosphate + H+ + NADH in the cytoplasm. Glycerol-3-Phosphate Dehydrogenase (NAD) (EC 1.1.1.94), encoded by 362948.14.peg.448.
- Dihydroxyacetone phosphate + H2O -> glycerone + phosphate in the cytoplasm. Alkaline Phosphatase (EC 3.1.3.1), encoded by 362948.14.peg.1397.
- Glycerol 3-phosphate + NADP+ -> Dihydroxyacetone phosphate + H+ + NADPH in the cytoplasm. glycerol-3-phosphate dehydrogenase (NADP) (EC 1.1.1.94), encoded by 362948.14.peg.448.
- Glycerol 3-phosphate + Ubiquinone-8 -> Dihydroxyacetone phosphate + Ubiquinol-8 in the cytoplasm. glycerol-3-phosphate dehydrogenase (ubiquinone-8) (EC 1.1.99.5), encoded by 362948.14.peg.186.
- Glycerol 3-phosphate + Menaquinone 8 -> Dihydroxyacetone phosphate + Menaquinol 8 in the cytoplasm. glycerol-3-phosphate dehydrogenase (menaquinone-8) (EC 1.1.99.5), encoded by 362948.14.peg.186.
- 2-Demethylmenaquinone 8 + Glycerol 3-phosphate -> 2-Demethylmenaquinol 8 + Dihydroxyacetone phosphate in the cytoplasm. glycerol-3-phosphate dehydrogenase (demethylmenaquinone-8) (EC 1.1.99.5), encoded by 362948.14.peg.186.
- FAD + Glycerol 3-phosphate -> Dihydroxyacetone phosphate + FADH2 in the cytoplasm. glycerol 3 phosphate dehydrogenase FAD (EC 1.1.5.3), encoded by 362948.14.peg.186.
- 1,2-Diacyl-sn-glycerol (didodecanoyl, n-C12:0) + ATP -> ADP + H+ + 1,2-didodecanoyl-sn-glycerol 3-phosphate in the cytoplasm. diacylglycerol kinase (n-C12:0) (EC 2.7.1.107), encoded by 362948.14.peg.971.
- 1,2-Diacyl-sn-glycerol (ditetradecanoyl, n-C14:0) + ATP -> ADP + H+ + 1,2-ditetradecanoyl-sn-glycerol 3-phosphate in the cytoplasm. diacylglycerol kinase (n-C14:0) (EC 2.7.1.107), encoded by 362948.14.peg.971.
- 1,2-Diacyl-sn-glycerol (ditetradec-7-enoyl, n-C14:1) + ATP -> ADP + H+ + 1,2-ditetradec-7-enoyl-sn-glycerol 3-phosphate in the cytoplasm. diacylglycerol kinase (n-C14:1) (EC 2.7.1.107), encoded by 362948.14.peg.971.
- 1,2-Diacyl-sn-glycerol (dihexadecanoyl, n-C16:0) + ATP -> ADP + H+ + 1,2-dihexadecanoyl-sn-glycerol 3-phosphate in the cytoplasm. diacylglycerol kinase (n-C16:0) (EC 2.7.1.107), encoded by 362948.14.peg.971.
- 1,2-Diacyl-sn-glycerol (dihexadec-9-enoyl, n-C16:1) + ATP -> ADP + H+ + 1,2-dihexadec-9-enoyl-sn-glycerol 3-phosphate in the cytoplasm. diacylglycerol kinase (n-C16:1) (EC 2.7.1.107), encoded by 362948.14.peg.971.
- 1,2-Diacyl-sn-glycerol (dioctadecanoyl, n-C18:0) + ATP -> ADP + H+ + 1,2-dioctadecanoyl-sn-glycerol 3-phosphate in the cytoplasm. diacylglycerol kinase (n-C18:0) (EC 2.7.1.107), encoded by 362948.14.peg.971.
- 1,2-Diacyl-sn-glycerol (dioctadec-11-enoyl, n-C18:1) + ATP -> ADP + H+ + 1,2-dioctadec-11-enoyl-sn-glycerol 3-phosphate in the cytoplasm. diacylglycerol kinase (n-C18:1) (EC 2.7.1.107), encoded by 362948.14.peg.971.
- sn-Glycero-3-phosphocholine + H2O -> Choline + Glycerol 3-phosphate + H+ in the cytoplasm. Glycerophosphodiester Phosphodiesterase (Glycerophosphocholine) (EC 3.1.4.2, 3.1.4.46), encoded by 362948.14.peg.1696 or 362948.14.peg.1805.
- sn-Glycero-3-phosphoethanolamine + H2O -> Ethanolamine + Glycerol 3-phosphate + H+ in the cytoplasm. Glycerophosphodiester phosphodiesterase (Glycerophosphoethanolamine) (EC 3.1.4.46), encoded by 362948.14.peg.1696 or 362948.14.peg.1805.
- Glycerophosphoglycerol + H2O -> Glycerol 3-phosphate + Glycerol + H+ in the cytoplasm. Glycerophosphodiester phosphodiesterase (Glycerophosphoglycerol) (EC 3.1.4.46), encoded by 362948.14.peg.1696 or 362948.14.peg.1805.
- 1,2-Dianteisoheptadecanoyl-sn-glycerol + ATP -> ADP + H+ + 1,2-dianteisoheptadecanoyl-sn-glycerol 3-phosphate (14-methyl-hexadecanoyl, anteiso-C17) in the cytoplasm. anteisoheptadecanoyl-Diacylglycerol kinase (EC 2.7.1.107), encoded by 362948.14.peg.971.
- 1,2-Dianteisopentadecanoyl-sn-glycerol + ATP -> ADP + H+ + 1,2-dianteisopentadecanoyl-sn-glycerol 3-phosphate (12-methyl-tetradecanoyl, anteiso-C15) in the cytoplasm. anteisopentadecanoyl-Diacylglycerol kinase (EC 2.7.1.107), encoded by 362948.14.peg.971.
- 1,2-Diisoheptadecanoyl-sn-glycerol + ATP -> ADP + H+ + 1,2-diisoheptadecanoyl-sn-glycerol 3-phosphate (15-methyl-hexadecanoyl, iso-C17) in the cytoplasm. isoheptadecanoyl-Diacylglycerol kinase (EC 2.7.1.107), encoded by 362948.14.peg.971.
- 1,2-Diisohexadecanoyl-sn-glycerol + ATP -> ADP + H+ + 1,2-diisohexadecanoyl-sn-glycerol 3-phosphate (14-methyl-pentadecanoyl, iso-C16) in the cytoplasm. isohexadecanoyl-Diacylglycerol kinase (EC 2.7.1.107), encoded by 362948.14.peg.971.
- 1,2-Diisopentadecanoyl-sn-glycerol + ATP -> ADP + H+ + 1,2-diisopentadecanoyl-sn-glycerol 3-phosphate (13-methyl-tetradecanoyl, iso-C15) in the cytoplasm. isopentadecanoyl-Diacylglycerol kinase (EC 2.7.1.107), encoded by 362948.14.peg.971.
- 1,2-Diisotetradecanoyl-sn-glycerol + ATP -> ADP + H+ + 1,2-diisotetradecanoyl-sn-glycerol 3-phosphate (12-methyl-tridecanoyl, iso-C14) in the cytoplasm. isotetradecanoyl-Diacylglycerol kinase (EC 2.7.1.107), encoded by 362948.14.peg.971.

Genes: 362948.14.peg.529, 362948.14.peg.586, 362948.14.peg.1397, 362948.14.383.peg, 362948.14.910.peg, 362948.14.peg.753, 362948.14.peg.971, 362948.14.peg.643, 362948.14.peg.703, 362948.14.peg.945, 362948.14.peg.1646, 362948.14.peg.1647, 362948.14.peg.448, 362948.14.peg.186, 362948.14.peg.102, 362948.14.peg.185, 362948.14.peg.1696, 362948.14.peg.1805, 362948.14.peg.1204